Tricarboxylic acid cycle in Heliomicrobium gestii

Class: Carbohydrate metabolism. Proteins placed by automatic annotation (unreviewed entries).

Sub-pathway: succinate from succinyl-CoA (ligase route)
Step 1 of 1: succinate--CoA ligase (ADP-forming) (EC 6.2.1.5); succinate--CoA ligase (GDP-forming) (EC 6.2.1.4). Genes: sucD (GTO89_00345, A0A845L7A6), sucC (GTO89_00340, A0A845L977)
  succinate + ATP + CoA = succinyl-CoA + ADP + phosphate [RHEA:17661]
  GTP + succinate + CoA = succinyl-CoA + GDP + phosphate [RHEA:22120]

Not placed at a step:
Other members. Genes: GTO89_11165 (A0A845LDH7)
